3-deoxy-D-manno-octulosonate biosynthesis in Litorivita pollutaquae

Class: Carbohydrate biosynthesis. Proteins placed by automatic annotation (unreviewed entries).

Sub-pathway: 3-deoxy-D-manno-octulosonate from D-ribulose 5-phosphate
Step 2 of 3: 3-deoxy-8-phosphooctulonate synthase (EC 2.5.1.55). Genes: kdsA (DI396_07250, A0A2V4NDK2)
  D-arabinose 5-phosphate + phosphoenolpyruvate + H2O = 3-deoxy-alpha-D-manno-2-octulosonate-8-phosphate + phosphate [RHEA:14053]
